MapMan bin: RNA biosynthesis > transcriptional regulation > C2C2 transcription factor superfamily > transcription factor (BBX-DBB)
Species: Daucus carota
Database: MapMan bin assignment (PLAZA 5.0)
Identifier: 15.5.1.1
Parent bin: RNA biosynthesis > transcriptional regulation > C2C2 transcription factor superfamily

Genes assigned to this bin (6):
DCAR_021494, DCAR_013847, DCAR_017589, DCAR_028946, DCAR_003648, DCAR_028444
